One subsystem of 2763662.3 (emmamglass/ProbioticsAndWomensHealth), a genome-scale metabolic model of Yeguia hominis: 3 reactions and 3 genes.
The model file names no subsystems; reactions are grouped by the subsystem or pathway that their identifiers have in BiGG, VMH, KEGG or MetaCyc, so a group may be only a fragment of its pathway.
Gene identifiers with a prefix, such as tes:BW730_00190, appear to be sequence matches in KEGG and can belong to other species.

- 3-Phosphonopyruvate + H+ -> Phosphonoacetaldehyde + CO2 in the cytosol. 3-phosphonopyruvate carboxy-lyase (EC 4.1.1.82), encoded by tes:BW730_00190.
- 3-Phosphonopyruvate -> Phosphoenolpyruvate + H+ in the cytosol. Phosphoenolpyruvate 2,3-phosphonomutase (EC 5.4.2.9), encoded by pct:PC1_0476.
- Demethylphosphinothricin + Acetyl-CoA <-> N-Adpt + CoA + H+ in the cytosol. acetyl-CoA:demethylphosphinothricin N-acetyltransferase (EC 2.3.1.-, 2.3.1.183), encoded by ag:CAA35093.

Subsystem: Phosphonate and phosphinate metabolism